Pathway: Glyoxylate and dicarboxylate metabolism - Candidatus Kinetoplastidibacterium desouzai
KEGG pathway kde00630
Organism: Candidatus Kinetoplastidibacterium desouzai (Prokaryotes > Bacteria > Betaproteobacteria > Kinetoplastidibacterium)
Genes are placed on KEGG's reference pathway by orthology. The organism may not use every step.
Class: Metabolism > Carbohydrate metabolism

[Reactions]
  2-Phosphoglycolate => Glycolate. 2-Phosphoglycolate + H2O <=> Glycolate + Orthophosphate (R01334, EC 3.1.3.18). Catalysed by phosphoglycolate phosphatase: CDSE_0254.
  Glycine => L-Serine. 5,10-Methylenetetrahydrofolate + Glycine + H2O <=> Tetrahydrofolate + L-Serine (R00945, EC 2.1.2.1). Catalysed by glycine hydroxymethyltransferase: CDSE_0028.
  Glycine => Ammonia. Glycine + Tetrahydrofolate + NAD+ <=> 5,10-Methylenetetrahydrofolate + Ammonia + CO2 + NADH + H+ (R01221, EC 1.4.1.27). Catalysed by dihydrolipoyl dehydrogenase: CDSE_0549, CDSE_0710.
  Acetate => Acetyl-CoA. ATP + Acetate + CoA <=> AMP + Diphosphate + Acetyl-CoA (R00235, EC 6.2.1.1). Catalysed by acetyl-CoA synthetase: CDSE_0722.
